# Biosynthesis of unsaturated fatty acids - Sulfitobacter faviae
KEGG pathway sfav01040
Organism: Sulfitobacter faviae (Prokaryotes > Bacteria > Alphaproteobacteria > Sulfitobacter)
Derived from the reference map by orthology, which does not show that the pathway is active here.
Class: Metabolism > Lipid metabolism

Reactions
- Palmitoyl-CoA => Hexadecanoic acid. Palmitoyl-CoA + H2O <=> CoA + Hexadecanoic acid (R01274, EC 3.1.2.2, 3.1.2.20, 3.1.2.-). Catalysed by acyl-CoA thioesterase I: PL335_13675; acyl-CoA thioesterase II: PL335_10750.
